Isopentenyl diphosphate biosynthesis via DXP pathway in Sphingobium psychrophilum

Class: Isoprenoid biosynthesis. Proteins placed by automatic annotation (unreviewed entries).

Sub-pathway: isopentenyl diphosphate from 1-deoxy-D-xylulose 5-phosphate
Step 1 of 6: 1-deoxy-D-xylulose-5-phosphate reductoisomerase (EC 1.1.1.267). Genes: dxr (HHL08_08105, A0A7X9ZS26)
  2-C-methyl-D-erythritol 4-phosphate + NADP(+) = 1-deoxy-D-xylulose 5-phosphate + NADPH + H(+) [RHEA:13717]
Step 3 of 6: 4-(cytidine 5'-diphospho)-2-C-methyl-D-erythritol kinase (EC 2.7.1.148). Genes: ispE (HHL08_16180, A0A7X9WY45)
  4-CDP-2-C-methyl-D-erythritol + ATP = 4-CDP-2-C-methyl-D-erythritol 2-phosphate + ADP + H(+) [RHEA:18437]
Step 4 of 6: 2-C-methyl-D-erythritol 2,4-cyclodiphosphate synthase (EC 4.6.1.12); 2-C-methyl-D-erythritol 4-phosphate cytidylyltransferase (EC 2.7.7.60). Genes: ispDF (HHL08_13925, A0A7X9ZUD3)
  4-CDP-2-C-methyl-D-erythritol 2-phosphate = 2-C-methyl-D-erythritol 2,4-cyclic diphosphate + CMP [RHEA:23864]
  2-C-methyl-D-erythritol 4-phosphate + CTP + H(+) = 4-CDP-2-C-methyl-D-erythritol + diphosphate [RHEA:13429]
Step 5 of 6: (E)-4-hydroxy-3-methylbut-2-enyl-diphosphate synthase (flavodoxin) (EC 1.17.7.3). Genes: ispG (HHL08_16625, A0A7X9ZUX6)
  (2E)-4-hydroxy-3-methylbut-2-enyl diphosphate + oxidized [flavodoxin] + H2O + 2 H(+) = 2-C-methyl-D-erythritol 2,4-cyclic diphosphate + reduced [flavodoxin] [RHEA:43604]
Step 6 of 6: 4-hydroxy-3-methylbut-2-enyl diphosphate reductase (EC 1.17.7.4). Genes: ispH (HHL08_14460, A0A7X9ZSR5)
  dimethylallyl diphosphate + 2 oxidized [2Fe-2S]-[ferredoxin] + H2O = (2E)-4-hydroxy-3-methylbut-2-enyl diphosphate + 2 reduced [2Fe-2S]-[ferredoxin] + 2 H(+) [RHEA:24825]
  isopentenyl diphosphate + 2 oxidized [2Fe-2S]-[ferredoxin] + H2O = (2E)-4-hydroxy-3-methylbut-2-enyl diphosphate + 2 reduced [2Fe-2S]-[ferredoxin] + 2 H(+) [RHEA:24488]
